Organism: Cicer arietinum
Source: PlantRegMap
Method: promoter scan with the factor's binding motif, no further support

Genes with the motif in their promoter (568):
LOC101513327, LOC105851915, LOC101500424, LOC101492818, LOC101494510, LOC101492926, LOC101490998, LOC101488375, LOC101512302, LOC101491679, LOC101498108, LOC101500254, LOC105851434, LOC105851971, LOC101491433, TRNAD-GUC, LOC101496716, LOC101499715, LOC101499933, LOC101509459, LOC101510227, LOC101513284, LOC101500875, LOC101503246, LOC101492610,
LOC101507133, LOC101509090, LOC101496350, LOC101515422, LOC101494289, LOC101513618, LOC101494825, LOC101513250, LOC101490848, LOC105851184, LOC101490396, LOC101505614, LOC101512354, LOC101507513, LOC101497040, LOC101508217, LOC101513731, LOC105851769, LOC101508304, LOC101500222, LOC101504143, LOC101509638, LOC101490965, LOC101498844, LOC101501078,
LOC101497453, LOC101510869, LOC101511657, LOC101493385, LOC101491060, LOC101503976, LOC101495832, LOC101510050, LOC101489166, LOC101504306, LOC101499583, LOC101489037, LOC101509955, LOC101508937, LOC101493610, LOC101489032, LOC101489121, LOC101503826, LOC101507318, LOC105851902, LOC101494401, LOC101500498, LOC101513447, LOC101489582, LOC101512035,
LOC101493224, LOC101506164, LOC101501126, LOC101506584, LOC101505870, LOC101508643, LOC101504514, LOC101505275, LOC101490185, LOC101504386, LOC101511756, LOC101489957, LOC105851094, LOC101504346, LOC101490161, LOC105852535, LOC101514196, LOC105852625, LOC101514708, LOC101500140, LOC101509771, LOC101514417, LOC101495703, LOC101489172, LOC101515485,
LOC101492732, LOC101496891, LOC101514534, LOC101501440, LOC101509173, LOC101500128, LOC101505039, LOC101498495, LOC101502968, LOC101504171, LOC105851342, LOC101514527, LOC101491370, LOC101502245, LOC101492017, LOC101495200, LOC101500892, LOC101501834, LOC101514343, LOC101513684, LOC101506531, LOC101497867, LOC101498595, LOC101488335, LOC101490393,
LOC101510111, LOC101489163, LOC101506782, LOC101503744, LOC101501406, LOC101507930, LOC105852218, LOC101500272, LOC101509546, LOC101494093, LOC101508329, LOC101495614, LOC101505890, LOC101505156, LOC101510240, LOC101494557, LOC101493653, LOC101503136, LOC101502304, LOC101513675, LOC101500373, LOC101492517, LOC101495106, LOC101494472, LOC101489224,
LOC101512912, LOC101506537, LOC105852984, LOC101493996, LOC101504192, LOC101512802, LOC101490916, LOC101496773, LOC101502087, LOC101495542, LOC101489272, LOC101515289, LOC101501075, LOC105851715, LOC101503907, LOC105852580, LOC101508700, LOC101503652, LOC105851335, LOC101496548, LOC101489161, LOC101496453, LOC101515515, LOC101509313, LOC101491348,
LOC101510209, LOC101507206, LOC101501350, LOC105852409, LOC101513614, LOC101493248, LOC105852370, LOC101496046, LOC101507612, LOC101510349, LOC101515201, LOC101490920, LOC101501815, LOC101496570, LOC101494041, LOC101497788, LOC101509350, LOC101488293, LOC101514295, LOC101502875, LOC101512140, LOC101492108, LOC101491576, LOC101507772, LOC105852726,
LOC101502910, LOC101493733, LOC101510829, LOC101507054, LOC101493562, LOC105852519, LOC101505530, LOC101506781, LOC101492820, LOC105852808, LOC101505030, LOC101509888, LOC101491830, LOC101499070, LOC101506444, LOC101501041, LOC101507343, LOC101498095, LOC101489431, LOC101493846, LOC101507121, LOC101492767, LOC101494830, LOC101504830, LOC101507486,
LOC101503490, LOC101490859, LOC105852999, LOC101508149, LOC101514800, LOC101514900, LOC101504079, LOC101500838, LOC101495002, LOC101498508, LOC101496629, LOC101499771, LOC101501970, LOC101492210, LOC101503560, LOC101507636, TRNAT-UGU, LOC101502331, LOC101515576, LOC101490079, LOC101515147, LOC101500662, LOC101503391, LOC101500910, LOC101512618,
LOC101513702, LOC101498089, LOC101502606, LOC101510116, LOC101500376, LOC105851302, LOC101505157, LOC101514389, LOC101513041, LOC105851310, LOC101511044, LOC101505738, LOC105852190, LOC101494241, LOC101504333, LOC105852941, LOC101497560, LOC101513408, LOC101491376, LOC101497772, LOC105852846, LOC101514552, LOC101504874, LOC101499062, LOC101492864,
LOC101502682, LOC101508655, TRNAL-UAG, LOC101501974, LOC101511854, LOC101513463, LOC101510275, LOC101491285, LOC101498800, LOC105851512, LOC101510393, LOC105852416, LOC101503766, LOC101515454, LOC101514165, LOC101494796, LOC101498068, LOC101492154, LOC101505411, LOC101499348, LOC101504703, LOC105853005, TRNAE-CUC, LOC101500158, LOC101492671,
LOC101488327, LOC101511040, LOC101505182, LOC101502120, LOC101497284, LOC101498072, LOC101513989, LOC101515671, LOC101508115, LOC105851786, LOC101493966, LOC101506063, LOC101494596, LOC101506195, LOC101515025, LOC101498966, LOC101508221, LOC101488887, LOC101492597, LOC101512206, LOC101498823, LOC101497861, LOC101490410, LOC101509137, LOC101498026,
LOC101500062, LOC101502104, LOC101507139, LOC105851322, LOC101499187, LOC101494257, LOC101492450, LOC101507656, LOC101513209, LOC101497142, LOC101498601, LOC101503155, LOC105851373, LOC101501892, LOC101513857, LOC101500186, LOC101505159, LOC101504242, LOC101509804, LOC105852047, LOC105851755, LOC105853011, LOC101514065, LOC101489439, LOC101503868,
LOC105853017, LOC101500377, LOC105852881, LOC101491441, LOC101510942, LOC101492867, LOC101493684, LOC101510453, LOC105852555, LOC101515349, LOC101504430, LOC105852307, TRNAL-AAG, LOC101494086, LOC101494045, LOC101506057, LOC101511425, LOC101503964, LOC101510843, LOC101492788, LOC101514414, LOC101491233, LOC101498686, LOC101499240, LOC105851604,
LOC101506970, LOC101515194, UGT73F7, LOC105851893, LOC101495584, LOC101488957, LOC101510363, LOC101506174, LOC101501310, LOC101502746, LOC101488866, LOC101490031, LOC101511580, LOC101501570, LOC101510655, LOC101494201, LOC101495706, LOC101501948, LOC101505861, LOC101514317, LOC101492992, LOC101515120, LOC101514297, LOC101502624, LOC101490784,
LOC101515529, rpoB, LOC101509854, LOC101496653, LOC105853026, LOC101491461, LOC101514582, LOC101508151, LOC101491783, LOC101514978, LOC105852054, LOC101496831, LOC101498449, LOC101492139, LOC101498300, LOC101508473, LOC101489128, LOC101508746, LOC101510631, LOC101511137, LOC101503031, LOC101512383, LOC101502568, LOC105852890, LOC101499985,
LOC101495105, LOC101511237, LOC101511584, LOC101506951, LOC105852621, LOC101489707, LOC101503772, LOC101496642, LOC101515224, LOC101511150, LOC101493189, TRNAK-UUU, LOC101510494, LOC105851084, LOC101493242, LOC101492547, LOC101501528, LOC101501613, LOC101515127, LOC101493060, LOC101501102, LOC101503944, LOC101492298, TRNAW-CCA, LOC101500018,
LOC101493431, LOC101495899, LOC101493991, LOC105852590, LOC101501231, LOC101509406, LOC101489670, LOC105852178, LOC101503202, LOC105851818, LOC101506702, LOC101508480, LOC101492181, LOC101490297, LOC101504167, LOC101511320, LOC101489035, LOC101492476, LOC101494721, LOC101512928, LOC101492814, LOC101511414, LOC101515499, LOC101493019, LOC105852568,
LOC101498185, LOC105851314, LOC101488415, LOC101497770, LOC101489775, LOC101501236, LOC101506998, LOC101492327, LOC101494234, LOC101496719, LOC101510142, LOC101510588, LOC101492835, LOC101506831, LOC101489919, LOC101504785, LOC101514034, LOC101497808, LOC101505281, LOC101502572, LOC101506961, LOC101514592, LOC101497871, 275, LOC101512402,
LOC101501661, LOC101512574, LOC101510652, LOC101495214, LOC101501047, LOC101512543, LOC101501943, LOC101492816, LOC101508500, LOC101506802, LOC101509489, LOC105851171, LOC101493933, LOC101503404, LOC101507847, LOC101513282, LOC101500306, LOC105851378, LOC101512015, LOC101502038, LOC101501061, LOC101499877, LOC101498156, LOC101508309, LOC101498351,
LOC101501287, LOC105853071, LOC105852494, LOC101499631, LOC101505291, LOC101508427, LOC105852979, LOC101494444, LOC101509362, LOC105852146, LOC101489418, LOC101497875, LOC101501726, LOC101503841, LOC101503167, LOC101514826, LOC101497605, LOC101509377, LOC101505441, LOC101488311, LOC105852197, LOC101498231, LOC101501465, LOC101503041, LOC101490284,
LOC105852678, LOC105852869, TRNAI-AAU, LOC101500816, LOC101489413, LOC101507746, LOC101514825, LOC101498461, LOC101502046, LOC101497031, LOC101505552, LOC101506429, LOC101512002, LOC101506305, LOC101491468, LOC101503924, LOC101510091, LOC101501919

Regulon: LOC101513905 targets
Product: MADS-box protein SVP-like
